Protein modification > acetylation > NatB N-terminal acetylase complex > auxiliary component NAA25
Zostera marina, MapMan bin assignment (PLAZA 5.0)

Identifier: 18.2.2.2
Parent bin: Protein modification > acetylation > NatB N-terminal acetylase complex

Genes assigned to this bin (1):
- Zosma04g25460
